Organism: Acinetobacter bereziniae LMG 1003 = CIP 70.12. Proteins placed by automatic annotation (unreviewed entries).

Sub-pathway: (S)-malate from isocitrate
Step 2 of 2: malate synthase (EC 2.3.3.9). Genes: glcB (F938_02386, N9EKD4)
  glyoxylate + acetyl-CoA + H2O = (S)-malate + CoA + H(+) [RHEA:18181]

Pathway: glyoxylate cycle (carbohydrate metabolism) in Acinetobacter bereziniae LMG 1003 = CIP 70.12.
